Organism: Allium sativum
Source: MapMan bin assignment (PLAZA 5.0)

MRE11-RAD50-NBS1 (MRN) complex (4):
Asa1G01357, Asa2G02992, Asa5G01719, Asa7G06237

Regulatory protein for RAD50 nuclear import (3):
Asa0G01939, Asa1G04822, Asa6G05395

SsDNA endonuclease (1):
Asa8G04141

MapMan bin: Cell cycle organisation > mitosis and meiosis > meiotic recombination > meiotic double strand break processing
Identifier: 13.3.5.3
Parent bin: Cell cycle organisation > mitosis and meiosis > meiotic recombination
Child terms with annotated genes: Cell cycle organisation > mitosis and meiosis > meiotic recombination > meiotic double strand break processing > MRE11-RAD50-NBS1 (MRN) complex (4); Cell cycle organisation > mitosis and meiosis > meiotic recombination > meiotic double strand break processing > regulatory protein for RAD50 nuclear import (PHS1) (3); Cell cycle organisation > mitosis and meiosis > meiotic recombination > meiotic double strand break processing > ssDNA endonuclease (COM1/SAE2) (1)
